Lipid metabolism > lipid trafficking > endoplasmic reticulum-plastid lipid transfer > phospholipid transverse translocation > phospholipid scramblase
Lolium perenne, MapMan bin assignment (PLAZA 5.0)

Identifier: 5.8.2.1.2
Parent bin: Lipid metabolism > lipid trafficking > endoplasmic reticulum-plastid lipid transfer > phospholipid transverse translocation

Genes assigned to this bin (1):
- V3.Lp_chr6_0G1084
